seleno-amino acid detoxification and volatilization III

Organism: Cajanus Cajan
Source: PigeonpeaCyc enzyme list, placed on PMN pathways by enzyme name (computationally predicted pathway/genome database)

Reaction steps:
1. L-selenocysteine + S-adenosyl-L-methionine => Se-methyl-L-selenocysteine + S-adenosyl-L-homocysteine + H+ (EC 2.1.1.280; RXN-11061)
   enzyme: selenocysteine methyltransferase, encoded by CAJAN_30812.1, CAJAN_39271.1, CAJAN_45276.1
2. Se-methyl-L-selenocysteine + H2O => methaneselenol + pyruvate + ammonium (EC 4.4.1.11; RXN-11063)
   no enzyme is linked to this step in the database

Genes (3): CAJAN_30812.1, CAJAN_39271.1, CAJAN_45276.1

Identifier: PWY-6933
Synonyms: Se volatilization III; Se-amino acid detoxification and volatilization III; selenium volatilization III; seleno-compound volatilization III; dimethyldiselenide biosynthesis; DMeDSe biosynthesis; DMDSe biosynthesis
Pathway class: Seleno-Amino Acid Detoxification
Linked pathways: L-selenocysteine -> seleno-amino acid biosynthesis (plants)
Evidence in the reference record: computational

Summary (from the reference record of this pathway):
General Background Selenium is an essential micronutrient for animals and humans but has not yet been proven to be an essential micronutrient for land plants [PMID 11683552, 16307305]. There is evidence, however, of Chlamydomonas proteins that contains a selenocysteine residue suggesting that algal species might also require Se0 [PMID 17105189, 12110581]. The health requirement of Se0 for humans and animals can be met by crops and forage plants that contain selenocompounds. Helianthus annuus among the oilseed crops was shown to be a good source for this micronutrient [PMID 15012198]. In addition, there is evidence that certain seleno-compounds, including selenomethylselenocysteine, have anti-carcinogenic properties [PMID 21213327, 14748935]. Despite its importance as a micronutrient, higher concentrations of Se0 are toxic to humans, other animals, and plants largely because transporters and enzymes involved in sulfur and sulfo-compound metabolism can often erroneously substitute Se0 for sulfur and can misincorporate seleno-amino acids into proteins [PMID 21913064, 12753978, 16661781]. In general, plants take up both selenate and selenite from soil. A series of reduction steps converts selenate to selenide / hydrogen selenide and this is assimilated into the seleno-amino acids selenocysteine and selenomethionine [PMID 19309459]. In Se accumulator plants, these seleno-amino acids may be modified to create organic seleno-compounds for storage. Seasonal weeds like Silene gallica and Avena sterilis ludoviciana along with perennial weeds like Cirsium arvense employ this strategy and accumulate high amounts of Se0 [PMID 19800657]. Se accumulation can help to protect plants against attacks by prairie dogs, insects, and fungi (see refs in [PMID 21628258]). Other plants, like Arabidopsis thaliana col generate seleno-compounds as well, but rather than storing them, they transform them into less toxic volatile compounds such as dimethyl diselenide (DMDSe) that can then be released from the plants [PMID 10759525]. This process is also called phytovolatilization [PMID 19656903]. While these strategies directly benefit the plants that employ them, they can also be put to use for the phytoremediation of seleniferous soils that contain dangerously high amounts of Se0. Numerous insights into endogenous seleno-compound metabolism in plants have been gained through efforts to engineer plants that show improved selenium phytoremediation abilities [PMID 15005814, 19800657, 19893365, 17445958, 10759525]. About this pathway To reduce the risk of misincorporating selenocysteine into proteins, this compound can be methylated to form the non-coding seleno-amino acid selenomethylselenocysteine. Some Se hyperaccumulating plants may contain very high levels of this compound. In addition Se-non-accumulators and accumulators may also further metabolize selenomethylselenocysteine to produce the volatile dimethyl diselenide. For example, this compound, and not dimethyl selenide appears to be the only seleno-volatile compound produced by the hyperaccumulator Astragalus bisulcatus whereas both are made by Brassica juncea [PMID 14671009]. The exact steps involved in this pathway have not been elucidated. It is possible that a series of reactions involving first a selenium methylselenocysteine selenoxide intermediate and then a methaneseleniol intermediate are required, similar to the enzymatic steps observed for dimethyldisulfide biosynthesis [PMID 16307305]. It is also possible that some of the selenocysteine can be shunted toward dimethyl selenide production if enzymes such as the bacterial thiopurine methyltransferase are found to occur in plants [PMID 12003960, 16307305]. Selenocysteine may also be used to form L-γ-glutamyl-Se-methylselenocysteine as this compound has been seen to accumulate in Arabidopsis over-expressing a selenocysteine methyltransferase enzyme and natively, in the hyperaccumulator Astragalus bisulcatus [PMID 5370015, 16307305].
